Ascorbate and aldarate metabolism - Pandoraea commovens
KEGG pathway pcom00053
Organism: Pandoraea commovens (Prokaryotes > Bacteria > Betaproteobacteria > Pandoraea)
Projected from a reference pathway through KEGG orthologs, so not all of it need apply to this organism.
Class: Metabolism > Carbohydrate metabolism

Reactions
- UDP-glucose => UDP-glucuronate. UDP-glucose + H2O + 2 NAD+ <=> UDP-glucuronate + 2 NADH + 2 H+ (R00286, EC 1.1.1.22). Catalysed by UDPglucose 6-dehydrogenase: NTU39_07275, NTU39_25725.
- D-Glucuronolactone <=> D-Glucarate. D-Glucuronolactone + NAD+ + 2 H2O <=> D-Glucarate + NADH + H+ (R02957, EC 1.2.1.3). Catalysed by aldehyde dehydrogenase (NAD+): NTU39_05995, NTU39_07560, NTU39_12445, NTU39_18820.
- D-Glucarate <=> 5-Dehydro-4-deoxy-D-glucarate. D-Glucarate <=> 5-Dehydro-4-deoxy-D-glucarate + H2O (R02752, EC 4.2.1.40). Catalysed by glucarate dehydratase: gudD (NTU39_16480), NTU39_22145.
- 5-Dehydro-4-deoxy-D-glucarate <=> 2,5-Dioxopentanoate. 5-Dehydro-4-deoxy-D-glucarate <=> 2,5-Dioxopentanoate + H2O + CO2 (R02279, EC 4.2.1.41). Catalysed by 5-dehydro-4-deoxyglucarate dehydratase: kdgD (NTU39_22095).
- 2,5-Dioxopentanoate <=> 2-Oxoglutarate. 2,5-Dioxopentanoate + NADP+ + H2O <=> 2-Oxoglutarate + NADPH + H+ (R00264, EC 1.2.1.26, 1.2.1.3). Catalysed by aldehyde dehydrogenase (NAD+): NTU39_05995, NTU39_07560, NTU39_12445, NTU39_18820; 2,5-dioxopentanoate dehydrogenase: NTU39_22100.
- D-Glucarate <=> 2-Dehydro-3-deoxy-D-glucarate. D-Glucarate <=> 2-Dehydro-3-deoxy-D-glucarate + H2O (R08056, EC 4.2.1.40). Catalysed by glucarate dehydratase: gudD, NTU39_22145.
- D-Galacturonate => D-Galactaro-1,5-lactone. D-Galacturonate + NAD+ <=> D-Galactaro-1,5-lactone + NADH + H+ (R10841, EC 1.1.1.203). Catalysed by uronate dehydrogenase: NTU39_24840.
- D-Galactarate <=> 5-Dehydro-4-deoxy-D-glucarate. D-Galactarate <=> 5-Dehydro-4-deoxy-D-glucarate + H2O (R05608, EC 4.2.1.42). Catalysed by galactarate dehydratase: garD (NTU39_22090).
